NAD Metabolism in Gillisia limnaea DSM 15749
Subsystem of EMBL GEMs Gillisia limnaea DSM 15749, a genome-scale metabolic model of Gillisia limnaea DSM 15749. It holds 6 reactions and 7 genes.
The model file names no subsystems; reactions are grouped by the subsystem or pathway that their identifiers have in BiGG, VMH, KEGG or MetaCyc, so a group may be only a fragment of its pathway.

- ATP + Deamino-NAD+ + L-Glutamine + H2O → AMP + L-Glutamate + H+ + NAD+ + Diphosphate in the cytosol. Nicotinate-mononucleotide adenylyltransferase (EC 6.3.5.1), encoded by WP_006989839.1 or WP_040507111.1.
- H2O + NMN → Phosphate + N Ribosylnicotinamide C11H15N2O5 in the cytosol. Nicotinamide ribonucleotide phosphohydrolase (EC 3.1.3.5), encoded by WP_006988650.1 or WP_006989978.1 or WP_006990285.1.
- Phosphate + N Ribosylnicotinamide C11H15N2O5 ⇌ H+ + Nicotinamide + Alpha-D-Ribose 1-phosphate in the cytosol. Purine nucleoside phosphorylase (EC 2.4.2.1), encoded by WP_006988707.1 or WP_006990197.1.
- H+ + Nicotinate + Alpha-D-Ribose 1-phosphate → Phosphate + Nicotinate D-ribonucleoside in the cytosol. Nucleotide phosphatase (EC 2.4.2.1), encoded by WP_006988707.1.
- ATP + Nicotinate D-ribonucleoside → ADP + H+ + Nicotinate D-ribonucleotide in the cytosol. Nicotinate D-ribonucleotide synthase (ATP) (EC 2.7.1.173), encoded by WP_006989978.1 or WP_006990285.1.
- H2O + Nicotinate D-ribonucleotide → Phosphate + Nicotinate D-ribonucleoside in the cytosol. 5'-nucleotidase (EC 3.1.3.5), encoded by WP_006988650.1 or WP_006989978.1.

Genes: WP_006989839.1, WP_040507111.1, WP_006989978.1, WP_006990285.1, WP_006988650.1, WP_006988707.1, WP_006990197.1